ADP-L-glycero-beta-D-manno-heptose biosynthesis in Parendozoicomonas haliclonae

Class: Nucleotide-sugar biosynthesis. Proteins placed by automatic annotation (unreviewed entries).

Sub-pathway: ADP-L-glycero-beta-D-manno-heptose from D-glycero-beta-D-manno-heptose 7-phosphate
Step 1 of 4: D-glycero-beta-D-manno-heptose-7-phosphate kinase (EC 2.7.1.167); D-glycero-beta-D-manno-heptose 1-phosphate adenylyltransferase (EC 2.7.7.70). Genes: hldE_1 (EHSB41UT_00083, A0A1X7ADZ5)
  D-glycero-beta-D-manno-heptose 7-phosphate + ATP = D-glycero-beta-D-manno-heptose 1,7-bisphosphate + ADP + H(+) [RHEA:27473]
  D-glycero-beta-D-manno-heptose 1-phosphate + ATP + H(+) = ADP-D-glycero-beta-D-manno-heptose + diphosphate [RHEA:27465]
